Tetrahydrofolate biosynthesis in Mesorhizobium muleiense

Class: Cofactor biosynthesis. Proteins placed by automatic annotation (unreviewed entries).

Sub-pathway: 2-amino-4-hydroxy-6-hydroxymethyl-7,8-dihydropteridine diphosphate from 7,8-dihydroneopterin triphosphate
Step 3 of 4: dihydroneopterin aldolase (EC 4.1.2.25). Genes: SAMN05428953_10668 (A0A1G8TGG7)
  7,8-dihydroneopterin = 6-hydroxymethyl-7,8-dihydropterin + glycolaldehyde [RHEA:10540]

Sub-pathway: 7,8-dihydrofolate from 2-amino-4-hydroxy-6-hydroxymethyl-7,8-dihydropteridine diphosphate and 4-aminobenzoate
Step 1 of 2: dihydropteroate synthase (EC 2.5.1.15). Genes: SAMN05428953_10667 (A0A1G8THS0), SAMN05428953_114137 (A0A1G9BCG8)
  (7,8-dihydropterin-6-yl)methyl diphosphate + 4-aminobenzoate = 7,8-dihydropteroate + diphosphate [RHEA:19949]
Step 2 of 2: tetrahydrofolate synthase (EC 6.3.2.17). Genes: SAMN05428953_10454 (A0A1G8QHV9)
  (6S)-5,6,7,8-tetrahydrofolyl-(gamma-L-Glu)(n) + L-glutamate + ATP = (6S)-5,6,7,8-tetrahydrofolyl-(gamma-L-Glu)(n+1) + ADP + phosphate + H(+) [RHEA:10580]

Sub-pathway: 5,6,7,8-tetrahydrofolate from 7,8-dihydrofolate
Step 1 of 1: dihydrofolate reductase (EC 1.5.1.3). Genes: SAMN05428953_107104 (A0A1G8UWD7)
  (6S)-5,6,7,8-tetrahydrofolate + NADP(+) = 7,8-dihydrofolate + NADPH + H(+) [RHEA:15009]

Not placed at a step:
Other members. Genes: SAMN05428953_10669 (A0A1G8TGJ5)
